Fatty acid synthesis in Dendrosporobacter quercicolus DSM 1736
Subsystem of EMBL GEMs Dendrosporobacter quercicolus DSM 1736, a genome-scale metabolic model of Dendrosporobacter quercicolus DSM 1736. It holds 4 reactions and 2 genes.
The model file names no subsystems; reactions are grouped by the subsystem or pathway that their identifiers have in BiGG, VMH, KEGG or MetaCyc, so a group may be only a fragment of its pathway.

- 3 H+ + Malonyl-[acyl-carrier protein] + 2 Nicotinamide adenine dinucleotide phosphate - reduced + Octadecanoyl-ACP (n-C18:0ACP) => Acyl carrier protein + CO2 + H2O + 2 Nicotinamide adenine dinucleotide phosphate + Eicosanoyl-ACP (n-C20:0) in the cytosol. Fatty acid biosynthesis (n-C20:0), no gene assigned.
- Acetyl-CoA + 23 H+ + 8 Malonyl-CoA + 16 Nicotinamide adenine dinucleotide phosphate - reduced => 8 CO2 + 9 Coenzyme A + 7 H2O + 16 Nicotinamide adenine dinucleotide phosphate + Octadecanoate (n-C18:0) in the cytosol. B-ketoacyl synthetase (octadecanoate) (EC 2.3.1.41), encoded by WP_092067518.1 and WP_092067530.1.
- Acetyl-CoA + 22 H+ + 8 Malonyl-CoA + 15 Nicotinamide adenine dinucleotide phosphate - reduced => 8 CO2 + 9 Coenzyme A + 7 H2O + 15 Nicotinamide adenine dinucleotide phosphate + Octadecenoate (n-C18:1) in the cytosol. B-ketoacyl synthetase (n-C18:1), encoded by WP_092067518.1 and WP_092067530.1.
- Acetyl-CoA + 19 H+ + 7 Malonyl-CoA + 13 Nicotinamide adenine dinucleotide phosphate - reduced => 7 CO2 + 8 Coenzyme A + 6 H2O + Hexadecenoate (n-C16:1) + 13 Nicotinamide adenine dinucleotide phosphate in the cytosol. B-ketoacyl synthetase (n-C16:1), encoded by WP_092067518.1 and WP_092067530.1.